One subsystem of 9691 (GEMsforTrophicLevels), a genome-scale metabolic model of Panthera pardus: 37 reactions and 24 genes.

1. (N-Acetylneuraminyl)-Galactosylglucosylceramide N-Acetylgalactosaminyltransferase, EC 2.4.1.92
   LacCer pool + UDP-N-acetyl-D-galactosamine => GA2 + H+ + UDP  (cytosol)
   Genes: B4GALNT1

2. Ganglioside Galactosyltransferase, EC 2.4.1.62
   GA2 + UDP-galactose => GA1 + H+ + UDP  (cytosol)
   Genes: B3GALT4

3. Beta-Galactoside Alpha-2, 3-Sialyltransferase, EC 2.4.99.4
   CMP-N-acetylneuraminate + GA1 => CMP + GM1b + H+  (cytosol)
   Genes: ST3GAL1 or ST3GAL2 or ST3GAL4

4. HMR 0822, EC 2.4.99.-
   CMP-N-acetylneuraminate + GM1b => CMP + GD1c + H+  (cytosol)
   Genes: ST8SIA5

5. HMR 0823, EC 2.4.99.-, 2.4.99.7
   CMP-N-acetylneuraminate + GM1b => CMP + GD1a + H+  (cytosol)
   Genes: ST6GALNAC6 or ST6GALNAC4 or ST6GALNAC3 or ST6GALNAC5

6. HMR_0838, EC 3.2.1.18
   GD1a + H2O => GM1 + N-acetylneuraminate  (cytosol)
   Genes: NEU3 or NEU4 or NEU2 or NEU1

7. Beta-Galactosidase, EC 3.2.1.23
   GM1 + H2O => galactose + GM2  (cytosol)
   Genes: GLB1 and GLB1L and LCT

8. Beta-N-Acetylhexosaminidase, EC 3.2.1.52
   GM2 + H2O => GM3 + N-acetylgalactosamine  (cytosol)
   Genes: HEXD or HEXB or HEXA

9. Exo-Alpha-Sialidase, EC 3.2.1.18
   GM3 + H2O => LacCer pool + N-acetylneuraminate  (cytosol)
   Genes: NEU3 or NEU4 or NEU2 or NEU1

10. Lactosylceramide Alpha-2, 3-Sialyltransferase, EC 2.4.99.9
   CMP-N-acetylneuraminate + LacCer pool => CMP + GM3 + H+  (cytosol)
   Genes: ST3GAL5

11. (N-Acetylneuraminyl)-Galactosylglucosylceramide N-Acetylgalactosaminyltransferase, EC 2.4.1.92
   GM3 + UDP-N-acetyl-D-galactosamine => GM2 + H+ + UDP  (cytosol)
   Genes: B4GALNT1

12. Ganglioside Galactosyltransferase, EC 2.4.1.62
   GM2 + UDP-galactose => GM1 + H+ + UDP  (cytosol)
   Genes: B3GALT4

13. Beta-Galactoside Alpha-2, 3-Sialyltransferase, EC 2.4.99.4
   CMP-N-acetylneuraminate + GM1 => CMP + GD1a + H+  (cytosol)
   Genes: ST3GAL1 or ST3GAL2 or ST3GAL4

14. HMR 0839, EC 2.4.99.-
   CMP-N-acetylneuraminate + GD1a => CMP + GT1a + H+  (cytosol)
   Genes: ST8SIA5

15. Alpha-N-Acetylneuraminate Alpha-2, 8-Sialyltransferase, EC 2.4.99.8
   CMP-N-acetylneuraminate + GT1a => CMP + GQ1b + H+  (cytosol)
   Genes: ST8SIA1

16. Exo-Alpha-Sialidase, EC 3.2.1.18
   GQ1b + H2O => GT1b + N-acetylneuraminate  (cytosol)
   Genes: NEU3 or NEU4 or NEU2 or NEU1

17. HMR_0845, EC 3.2.1.18
   GT1b + H2O => GD1b + N-acetylneuraminate  (cytosol)
   Genes: NEU3 or NEU4 or NEU2 or NEU1

18. Beta-Galactoside Alpha-2, 3-Sialyltransferase, EC 2.4.99.4
   CMP-N-acetylneuraminate + GD1b => CMP + GT1b + H+  (cytosol)
   Genes: ST3GAL1 or ST3GAL2 or ST3GAL4

19. HMR 0846, EC 2.4.99.-
   CMP-N-acetylneuraminate + GT1b => CMP + GQ1b + H+  (cytosol)
   Genes: ST8SIA5

20. HMR 0848, EC 2.4.99.-
   CMP-N-acetylneuraminate + GT1b => CMP + GQ1balpha + H+  (cytosol)
   Genes: ST6GALNAC6

21. HMR_0840, EC 2.4.99.-
   CMP-N-acetylneuraminate + GD1a => CMP + GT1aalpha + H+  (cytosol)
   Genes: ST6GALNAC6

22. Alpha-N-Acetylneuraminate Alpha-2, 8-Sialyltransferase, EC 2.4.99.8
   CMP-N-acetylneuraminate + GD1a => CMP + GT1b + H+  (cytosol)
   Genes: ST8SIA1

23. Alpha-N-Acetylneuraminate Alpha-2, 8-Sialyltransferase, EC 2.4.99.8
   CMP-N-acetylneuraminate + GM1 => CMP + GD1b + H+  (cytosol)
   Genes: ST8SIA1

24. HMR_0850, EC 3.2.1.18
   GM2 + H2O => GA2 + N-acetylneuraminate  (cytosol)
   Genes: NEU3 or NEU4 or NEU2 or NEU1

25. Beta-N-Acetylhexosaminidase, EC 3.2.1.52
   GA2 + H2O => LacCer pool + N-acetylgalactosamine  (cytosol)
   Genes: HEXD or HEXB or HEXA

26. HMR_0928, EC 2.8.2.11
   LacCer pool + PAPS <=> lactosylceramide sulfate + PAP  (cytosol)
   Genes: GAL3ST1
   Evidence: PMID 1330860

27. Lactosylceramide Alpha-2, 3-Sialyltransferase, EC 2.4.99.9
   CMP-N-acetylneuraminate + GA2 => CMP + GM2 + H+  (cytosol)
   Genes: ST3GAL5 or ST6GALNAC2

28. Alpha-N-Acetylneuraminate Alpha-2, 8-Sialyltransferase, EC 2.4.99.8
   CMP-N-acetylneuraminate + GM2 => CMP + GD2 + H+  (cytosol)
   Genes: ST8SIA1

29. Ganglioside Galactosyltransferase, EC 2.4.1.62
   GD2 + UDP-galactose => GD1b + H+ + UDP  (cytosol)
   Genes: B3GALT4

30. Alpha-N-Acetylneuraminate Alpha-2, 8-Sialyltransferase, EC 2.4.99.8
   CMP-N-acetylneuraminate + GM3 => CMP + GD3 + H+  (cytosol)
   Genes: ST8SIA1

31. (N-Acetylneuraminyl)-Galactosylglucosylceramide N-Acetylgalactosaminyltransferase, EC 2.4.1.92
   GD3 + UDP-N-acetyl-D-galactosamine => GD2 + H+ + UDP  (cytosol)
   Genes: B4GALNT1

32. Alpha-N-Acetylneuraminate Alpha-2, 8-Sialyltransferase, EC 2.4.99.8, 2.4.99.-
   CMP-N-acetylneuraminate + GD3 => CMP + GT3 + H+  (cytosol)
   Genes: ST8SIA1 or ST8SIA5

33. HMR_0856, EC 2.4.1.92
   GT3 + UDP-N-acetyl-D-galactosamine => GT2 + H+ + UDP  (cytosol)
   Genes: B4GALNT1

34. HMR_0857, EC 2.4.1.62
   GT2 + UDP-galactose => GT1c + H+ + UDP  (cytosol)
   Genes: B3GALT4

35. HMR_0858
   CMP-N-acetylneuraminate + GT1c => CMP + GQ1c + H+  (cytosol)
   Genes: ST6GALNAC2

36. Beta-Galactosidase, EC 3.2.1.23
   GA1 + H2O => GA2 + galactose  (cytosol)
   Genes: GLB1 and GLB1L and LCT

37. Lactosylceramide Alpha-2, 3-Sialyltransferase, EC 2.4.99.9
   CMP-N-acetylneuraminate + GA1 => CMP + GM1 + H+  (cytosol)
   Genes: ST3GAL5

Subsystem: Glycosphingolipid biosynthesis-ganglio series